EIF5A hypusination in Pseudocercospora fuligena

Class: Protein modification. Proteins placed by automatic annotation (unreviewed entries).

Member: deoxyhypusine monooxygenase (EC 1.14.99.29). Genes: LIA1 (HII31_02094, A0A8H6VQF2)
  [eIF5A protein]-deoxyhypusine + AH2 + O2 = [eIF5A protein]-hypusine + A + H2O [RHEA:14101]
